MapMan bin: RNA biosynthesis > transcriptional regulation > bZIP  transcription factor superfamily > TGA transcription factor activity
Species: Coffea canephora
Database: MapMan bin assignment (PLAZA 5.0)
Identifier: 15.5.4.4
Parent bin: RNA biosynthesis > transcriptional regulation > bZIP  transcription factor superfamily
Child terms with annotated genes: RNA biosynthesis > transcriptional regulation > bZIP  transcription factor superfamily > TGA transcription factor activity > transcription factor (TGA) (7); RNA biosynthesis > transcriptional regulation > bZIP  transcription factor superfamily > TGA transcription factor activity > transcriptional co-activator (BOP) (1)

RNA biosynthesis > transcriptional regulation > bZIP  transcription factor superfamily > TGA transcription factor activity > transcription factor (TGA) (7):
Cc06_g16230 Cc11_g10460 Cc10_g06050 Cc06_g19350 Cc01_g09290 Cc07_g15790 Cc01_g05110

RNA biosynthesis > transcriptional regulation > bZIP  transcription factor superfamily > TGA transcription factor activity > transcriptional co-activator (BOP) (1):
Cc06_g18580
